Organism: Escherichia coli Nissle 1917
Source: ECOL316435-WGSCyc 22.0 (computationally predicted pathway/genome database)

Reaction steps:
1. 2-(2-carboxy-4-methylthiazol-5-yl)ethyl phosphate + 4-amino-2-methyl-5-diphosphomethylpyrimidine + 2 H+ => thiamin phosphate + CO2 + diphosphate (EC 2.5.1.3)
   enzyme: Thiamin-phosphate pyrophosphorylase, encoded by GNBM-4543
2. thiamin phosphate + H2O => thiamin + phosphate (EC 3.1.3.2)
   enzyme: Phosphoanhydride phosphohydrolase, encoded by GNBM-2055
   enzyme: NMN phosphatase, encoded by GNBM-3789
3. thiamin + ATP => H+ + thiamin diphosphate + AMP (EC 2.7.6.2)
   no enzyme is linked to this step in the database

Genes (3): GNBM-4543, GNBM-2055, GNBM-3789

Pathway name: thiamin diphosphate biosynthesis III (Staphylococcus)

Identifier: PWY-6907
Synonyms: vitamin B1 biosynthesis III
Pathway class: Thiamine Diphosphate Biosynthesis
Linked pathways: 2-(2-carboxy-4-methylthiazol-5-yl)ethyl phosphate -> thiazole biosynthesis II (Bacillus); 4-amino-2-methyl-5-diphosphomethylpyrimidine -> 4-amino-2-methyl-5-diphosphomethylpyrimidine biosynthesis
Evidence: computational
